Organism: Helianthus annuus
Source: MapMan bin assignment (PLAZA 5.0)

Genes assigned to this bin (2):
- HanXRQChr16g0516211
- HanXRQChr05g0154391

MapMan bin: Cell cycle organisation > DNA replication > telomere replication > telomere integrity maintenance complex > component STN1
Identifier: 13.2.5.2.1
Parent bin: Cell cycle organisation > DNA replication > telomere replication > telomere integrity maintenance complex
